L-phenylalanine degradation in Helianthus annuus

Class: Amino-acid degradation. Proteins placed by automatic annotation (unreviewed entries).

Sub-pathway: acetoacetate and fumarate from L-phenylalanine
Step 4 of 6: homogentisate 1,2-dioxygenase (EC 1.13.11.5). Genes: HGO (HannXRQ_Chr03g0070991, A0A251V7W5)
  homogentisate + O2 = 4-maleylacetoacetate + H(+) [RHEA:15449]
Step 6 of 6: fumarylacetoacetase (EC 3.7.1.2). Genes: HannXRQ_Chr10g0284101 (A0A251TJF3)
  4-fumarylacetoacetate + H2O = acetoacetate + fumarate + H(+) [RHEA:10244]
